L-methionine biosynthesis via salvage pathway in Catenovulum maritimum

Class: Amino-acid biosynthesis. Proteins placed by automatic annotation (unreviewed entries).

Sub-pathway: S-methyl-5-thio-alpha-D-ribose 1-phosphate from S-methyl-5'-thioadenosine (hydrolase route)
Step 1 of 2: adenosylhomocysteine nucleosidase (EC 3.2.2.9); methylthioadenosine nucleosidase (EC 3.2.2.16). Genes: mtnN (XM47_08565, A0A0J8GRQ8)
  S-methyl-5'-thioadenosine + H2O = 5-(methylsulfanyl)-D-ribose + adenine [RHEA:13617]
  S-adenosyl-L-homocysteine + H2O = S-(5-deoxy-D-ribos-5-yl)-L-homocysteine + adenine [RHEA:17805]
  5'-deoxyadenosine + H2O = 5-deoxy-D-ribose + adenine [RHEA:29859]

Sub-pathway: L-methionine from S-methyl-5-thio-alpha-D-ribose 1-phosphate
Step 5 of 6: acireductone dioxygenase (Fe(2+)-requiring) (EC 1.13.11.54); acireductone dioxygenase (Ni(2+)-requiring) (EC 1.13.11.53). Genes: mtnD (XM47_13945, A0A0J8GP10)
  1,2-dihydroxy-5-(methylsulfanyl)pent-1-en-3-one + O2 = 4-methylsulfanyl-2-oxobutanoate + formate + 2 H(+) [RHEA:24504]
  1,2-dihydroxy-5-(methylsulfanyl)pent-1-en-3-one + O2 = 3-(methylsulfanyl)propanoate + CO + formate + 2 H(+) [RHEA:14161]
